Organism: Cerasibacillus terrae. Proteins placed by automatic annotation (unreviewed entries).

Member: acyl phosphate:glycerol-3-phosphate acyltransferase (EC 2.3.1.275). Genes: plsY (FHP05_01835, A0A5C8P3B1)
  an acyl phosphate + sn-glycerol 3-phosphate = a 1-acyl-sn-glycero-3-phosphate + phosphate [RHEA:34075]
Member: phosphate acyltransferase (EC 2.3.1.274). Genes: plsX (FHP05_01125, A0A5C8P2Z0)
  a fatty acyl-[ACP] + phosphate = an acyl phosphate + holo-[ACP] [RHEA:42292]

Pathway: phospholipid metabolism (lipid metabolism) in Cerasibacillus terrae.
